A KEGG organism pathway
Organism: Schistosoma haematobium (urinary blood fluke) (Eukaryotes > Animals > other Protostomes > Flatworms)
Genes are placed on KEGG's reference pathway by orthology. The organism may not use every step.

Reaction sequence 1 (genes listed for only part of it)
1. Dolichyl phosphate => N-Acetyl-D-glucosaminyldiphosphodolichol. UDP-N-acetyl-alpha-D-glucosamine + Dolichyl phosphate <=> UMP + N-Acetyl-D-glucosaminyldiphosphodolichol (R05969, EC 2.7.8.15). Catalysed by UDP-N-acetylglucosamine--dolichyl-phosphate N-acetylglucosaminephosphotransferase: DPAGT1 (MS3_00002283).
2. N-Acetyl-D-glucosaminyldiphosphodolichol => N,N'-Chitobiosyldiphosphodolichol. UDP-N-acetyl-D-glucosamine + N-Acetyl-D-glucosaminyldiphosphodolichol <=> UDP + N,N'-Chitobiosyldiphosphodolichol (R05970, EC 2.4.1.141). Catalysed by beta-1,4-N-acetylglucosaminyltransferase: ALG13 (MS3_00006579); beta-1,4-N-acetylglucosaminyltransferase: ALG14 (MS3_00006619).
3. N,N'-Chitobiosyldiphosphodolichol => (GlcNAc)2 (Man)1 (PP-Dol)1. GDP-D-mannose + N,N'-Chitobiosyldiphosphodolichol <=> GDP + G00003 (R05972, EC 2.4.1.142). Catalysed by beta-1,4-mannosyltransferase: ALG1 (MS3_00004096).
4. (GlcNAc)2 (Man)1 (PP-Dol)1 => (GlcNAc)2 (Man)2 (PP-Dol)1. GDP-D-mannose + G00003 <=> GDP + G00004 (R05973, EC 2.4.1.132). Catalysed by alpha-1,3/alpha-1,6-mannosyltransferase: ALG2_1 (MS3_00005848).
5. (GlcNAc)2 (Man)2 (PP-Dol)1 => (GlcNAc)2 (Man)3 (PP-Dol)1. GDP-D-mannose + G00004 <=> GDP + G00005 (R06238, EC 2.4.1.257). Catalysed by alpha-1,3/alpha-1,6-mannosyltransferase: ALG2_1.
6. (GlcNAc)2 (Man)3 (PP-Dol)1 => (GlcNAc)2 (Man)4 (PP-Dol)1. G00005 + GDP-D-mannose <=> G10526 + GDP (R06127, EC 2.4.1.131). Catalysed by alpha-1,2-mannosyltransferase: ALG11_1 (MS3_00005377).
7. (GlcNAc)2 (Man)4 (PP-Dol)1 => (GlcNAc)2 (Man)5 (PP-Dol)1. G10526 + GDP-D-mannose <=> G00006 + GDP (R06128, EC 2.4.1.131). Catalysed by alpha-1,2-mannosyltransferase: ALG11_1.
8. (GlcNAc)2 (Man)5 (PP-Dol)1 => (GlcNAc)2 (Man)6 (PP-Dol)1. Dolichyl phosphate D-mannose + G00006 <=> Dolichyl phosphate + G10595 (R06258, EC 2.4.1.258). Catalysed by alpha-1,3-mannosyltransferase: ALG3_1 (MS3_00005373).
9. (GlcNAc)2 (Man)6 (PP-Dol)1 => (GlcNAc)2 (Man)7 (PP-Dol)1. Dolichyl phosphate D-mannose + G10595 <=> Dolichyl phosphate + G10596 (R06259, EC 2.4.1.259). Catalysed by alpha-1,2-mannosyltransferase: ALG9_1 (MS3_00003435).
10. (GlcNAc)2 (Man)7 (PP-Dol)1 => (GlcNAc)2 (Man)8 (PP-Dol)1. Reaction R06260. No gene is listed for this step.
11. (GlcNAc)2 (Man)8 (PP-Dol)1 => (GlcNAc)2 (Man)9 (PP-Dol)1. Dolichyl phosphate D-mannose + G10597 <=> Dolichyl phosphate + G00007 (R06261, EC 2.4.1.261). Catalysed by alpha-1,2-mannosyltransferase: ALG9_1.
12. From the substrate of step 1: Dolichyl phosphate => Dolichyl beta-D-glucosyl phosphate. Reaction R01005. No gene is listed for this step.
13. Dolichyl beta-D-glucosyl phosphate + (GlcNAc)2 (Man)9 (PP-Dol)1 => (Glc)1 (GlcNAc)2 (Man)9 (PP-Dol)1. Reaction R06262. No gene is listed for this step.
14. (Glc)1 (GlcNAc)2 (Man)9 (PP-Dol)1 => (Glc)2 (GlcNAc)2 (Man)9 (PP-Dol)1. Dolichyl D-glucosyl phosphate + G10598 <=> Dolichyl phosphate + G10599 (R06263, EC 2.4.1.265). Catalysed by alpha-1,3-glucosyltransferase: ALG8_1 (MS3_00007322).
15. (Glc)2 (GlcNAc)2 (Man)9 (PP-Dol)1 => (Glc)3 (GlcNAc)2 (Man)9 (PP-Dol)1. Reaction R06264. No gene is listed for this step.

Reaction sequence 2 (genes listed for only part of it)
1. (Glc)3 (GlcNAc)2 (Man)9 (Asn)1 => (Glc)2 (GlcNAc)2 (Man)9 (Asn)1. H2O + G00009 <=> beta-D-Glucose + G00171 (R05979, EC 3.2.1.106). Catalysed by mannosyl-oligosaccharide glucosidase: MS3_00007716.
2. (Glc)2 (GlcNAc)2 (Man)9 (Asn)1 => (Glc)1 (GlcNAc)2 (Man)9 (Asn)1. H2O + G00171 <=> D-Glucose + G00010 (R05980, EC 3.2.1.207). Catalysed by mannosyl-oligosaccharide alpha-1,3-glucosidase: MS3_00005129.
3. (Glc)1 (GlcNAc)2 (Man)9 (Asn)1 => (GlcNAc)2 (Man)9 (Asn)1. H2O + G00010 <=> D-Glucose + G00011 (R05981, EC 3.2.1.207). Catalysed by mannosyl-oligosaccharide alpha-1,3-glucosidase: MS3_00005129.
4. (GlcNAc)2 (Man)9 (Asn)1 => (GlcNAc)2 (Man)8 (Asn)1. Reaction R06722. No gene is listed for this step.
5. (GlcNAc)2 (Man)8 (Asn)1 => (GlcNAc)2 (Man)5 (Asn)1. G10694 + 3 H2O <=> G00012 + 3 D-Mannose (R12479, EC 3.2.1.113). Catalysed by mannosyl-oligosaccharide alpha-1,2-mannosidase: MAN1A2_1 (MS3_00003907).

Further reactions
  (GlcNAc)3 (Man)5 (Asn)1 => (GlcNAc)3 (Man)3 (Asn)1. G00013 + 2 H2O <=> G00014 + 2 alpha-D-Mannose (R05984, EC 3.2.1.114). Catalysed by alpha-mannosidase II: MAN2A1_1 (MS3_00009069).
  (GlcNAc)3 (Man)3 (Asn)1 => (GlcNAc)4 (Man)3 (Asn)1. UDP-N-acetyl-D-glucosamine + G00014 <=> UDP + G00015 (R05985, EC 2.4.1.143). Catalysed by alpha-1,6-mannosyl-glycoprotein beta-1,2-N-acetylglucosaminyltransferase: MGAT2_1 (MS3_00007943).
  (GlcNAc)5 (Man)3 (Asn)1 => (GlcNAc)6 (Man)3 (Asn)1. UDP-N-acetyl-D-glucosamine + G00020 <=> UDP + G00021 (R05991, EC 2.4.1.155). Catalysed by alpha-1,3(6)-mannosylglycoprotein beta-1,6-N-acetyl-glucosaminyltransferase: MGAT5_1 (MS3_00002227).
  (Glc)3 (GlcNAc)2 (Man)9 (PP-Dol)1 + Protein asparagine => Dolichyl diphosphate + (Glc)3 (GlcNAc)2 (Man)9 (Asn)1. Protein asparagine + G00008 <=> Dolichyl diphosphate + G00009 (R05976, EC 2.4.99.18). Catalysed by dolichyl-diphosphooligosaccharide---protein glycosyltransferase: STT3B (MS3_00008714); dolichyl-diphosphooligosaccharide---protein glycosyltransferase subunit 1 (ribophorin I): RPN1_1 (MS3_00004837); dolichyl-diphosphooligosaccharide---protein glycosyltransferase subunit 2 (ribophorin II): RPN2_2 (MS3_00009601); dolichyl-diphosphooligosaccharide---protein glycosyltransferase subunit DDOST/WBP1: MS3_00005464; dolichyl-diphosphooligosaccharide---protein glycosyltransferase subunit MAGT1/TUSC3: TUSC3_1 (MS3_00000395).
  Dolichol => Dolichyl phosphate. CTP + Dolichol <=> CDP + Dolichyl phosphate (R01018, EC 2.7.1.108). Catalysed by dolichol kinase: MS3_00002570.
  GDP-mannose + Dolichyl phosphate => Dolichyl phosphate D-mannose. GDP-mannose + Dolichyl phosphate <=> GDP + Dolichyl phosphate D-mannose (R01009, EC 2.4.1.83). Catalysed by dolichol-phosphate mannosyltransferase: DPM1 (MS3_00007663).
  Dolichyl diphosphate => Dolichyl phosphate. Dolichyl diphosphate + H2O <=> Dolichyl phosphate + Orthophosphate (R01004, EC 3.6.1.43). Catalysed by dolichyldiphosphatase: DOLPP1_1 (MS3_00001925).

The pathway described above: N-Glycan biosynthesis - Schistosoma haematobium (urinary blood fluke)
KEGG pathway shx00510
Class: Metabolism > Glycan biosynthesis and metabolism

N-glycans or asparagine-linked glycans are major constituents of glycoproteins in eukaryotes. N-glycans are covalently attached to asparagine with the consensus sequence of Asn-X-Ser/Thr by an N-glycosidic bond, GlcNAc b1- Asn. Biosynthesis of N-glycans begins on the cytoplasmic face of the ER membrane with the transferase reaction of UDP-GlcNAc and the lipid-like precursor P-Dol (dolichol phosphate) to generate GlcNAc a1- PP-Dol. After sequential addition of monosaccharides by ALG glycosyltransferases, the N-glycan precursor is attached by the OST (oligosaccharyltransferase) complex to the polypeptide chain that is being synthesized and translocated through the ER membrane. The protein-bound N-glycan precursor is subsequently trimmed, extended, and modified in the ER and Golgi by a complex series of reactions catalyzed by membrane-bound glycosidases and glycosyltransferases. N-glycans thus synthesized are classified into three types: high-mannose type, complex type, and hybrid type. Defects in N-glycan biosynthesis lead to a variety of human diseases known as congenital disorders of glycosylation.
